A KEGG organism pathway
Organism: Schinkia acidoalkalinis CFF1
Projected from a reference pathway through KEGG orthologs, so not all of it need apply to this organism.
Only part of this genome's gene assignments is listed here.

[Reactions]
* Cobalt-sirohydrochlorin => Cobalt-factor III. Cobalt-sirohydrochlorin + S-Adenosyl-L-methionine <=> Cobalt-factor III + S-Adenosyl-L-homocysteine (R05808, EC 2.1.1.151). Catalysed by precorrin-2/cobalt-factor-2 C20-methyltransferase: cobI (ACNQFZ_04090).
* Precorrin 2 => Precorrin 3A. S-Adenosyl-L-methionine + Precorrin 2 <=> S-Adenosyl-L-homocysteine + Precorrin 3A + H+ (R03948, EC 2.1.1.130). Catalysed by precorrin-2/cobalt-factor-2 C20-methyltransferase: cobI.
* L-Glutamyl-tRNA(Glu) => (S)-4-Amino-5-oxopentanoate. L-Glutamyl-tRNA(Glu) + NADPH + H+ <=> (S)-4-Amino-5-oxopentanoate + tRNA(Glu) + NADP+ (R04109, EC 1.2.1.70). Catalysed by glutamyl-tRNA reductase: hemA (ACNQFZ_15945).

The pathway described above: Porphyrin metabolism - Schinkia acidoalkalinis CFF1
KEGG pathway sacl00860
Class: Metabolism > Metabolism of cofactors and vitamins
